Organism: Brassica napus
Source: MapMan bin assignment (PLAZA 5.0)

Genes assigned to this bin (5):
C03p14890, A02p08370, A03p12690, C02p14090, C09p49480

MapMan bin: Cell wall organisation > Casparian strip formation > regulatory protein (MYB36)
Identifier: 21.10.1
Parent bin: Cell wall organisation > Casparian strip formation
